Transport, extracellular in Mycobacterium intracellulare ATCC 13950
Subsystem of EMBL GEMs Mycobacterium intracellulare ATCC 13950, a genome-scale metabolic model of Mycobacterium intracellulare ATCC 13950. It holds 27 reactions and 13 genes.
The model file names no subsystems; reactions are grouped by the subsystem or pathway that their identifiers have in BiGG, VMH, KEGG or MetaCyc, so a group may be only a fragment of its pathway.

1. Acetaldehyde reversible transport
   Acetaldehyde [extracellular space] <=> Acetaldehyde [cytosol]
   Genes: none (spontaneous)

2. N-acetylneuraminate proton symport
   N-Acetylneuraminate [extracellular space] + H+ [extracellular space] => N-Acetylneuraminate [cytosol] + H+ [cytosol]
   Genes: OCU_RS25685 [WP_009956874_1]

3. L arganine reversible transport via proton symport
   L-Arginine [extracellular space] + H+ [extracellular space] => L-Arginine [cytosol] + H+ [cytosol]
   Genes: OCU_RS44725 [WP_008259797_1]

4. ARGtiDF
   L-Arginine [extracellular space] <=> L-Arginine [cytosol]
   Genes: OCU_RS35025 [WP_014379821_1]

5. Butyrate transport via proton symport, reversible
   Butyrate (n-C4:0) [extracellular space] + H+ [extracellular space] <=> Butyrate (n-C4:0) [cytosol] + H+ [cytosol]

6. Benzoate transport (diffusion)
   Benzoate [extracellular space] <=> Benzoate [cytosol]
   Genes: none (spontaneous)

7. CAATPS
   ATP [cytosol] + 2 Calcium [cytosol] + H2O [cytosol] => ADP [cytosol] + Phosphate [cytosol] + 2 Calcium [extracellular space] + H+ [extracellular space]
   Genes: OCU_RS49445 [WP_014381517_1]

8. Lysine/Cadaverine antiporter
   1,5-Diaminopentane [cytosol] + H+ [extracellular space] + L-Lysine [extracellular space] => H+ [cytosol] + L-Lysine [cytosol] + 1,5-Diaminopentane [extracellular space]

9. LYStiDF
   L-Lysine [extracellular space] <=> L-Lysine [cytosol]
   Genes: OCU_RS35025 [WP_014379821_1]

10. CO2 transporter via diffusion
   CO2 [extracellular space] <=> CO2 [cytosol]
   Genes: none (spontaneous)

11. Cytidine transport in via sodium symport
   Cytidine [extracellular space] + Sodium [extracellular space] => Cytidine [cytosol] + Sodium [cytosol]

12. D lactate transport via proton symport
   H+ [extracellular space] + D-Lactate [extracellular space] <=> H+ [cytosol] + D-Lactate [cytosol]

13. Ethanolamine transport via diffusion  extracellular
   Ethanolamine [extracellular space] <=> Ethanolamine [cytosol]

14. H2O transport via diffusion
   H2O [extracellular space] <=> H2O [cytosol]
   Genes: none (spontaneous)

15. H2St
   Hydrogen sulfide [extracellular space] <=> Hydrogen sulfide [cytosol]
   Genes: none (spontaneous)

16. Potassium reversible transport  via proton symport
   H+ [extracellular space] + Potassium [extracellular space] => H+ [cytosol] + Potassium [cytosol]
   Genes: OCU_RS44400 [WP_008259653_1] or OCU_RS41975 [WP_014380641_1]

17. Lactose transport via proton symport
   H+ [extracellular space] + Lactose [extracellular space] <=> H+ [cytosol] + Lactose [cytosol]

18. L lactate reversible transport via proton symport
   H+ [extracellular space] + L-Lactate [extracellular space] <=> H+ [cytosol] + L-Lactate [cytosol]
   Genes: WP_009956818.1

19. Methanol diffusion
   Methanol [extracellular space] <=> Methanol [cytosol]

20. Sodium proton antiporter  HNA is 11
   Sodium [cytosol] + H+ [extracellular space] => H+ [cytosol] + Sodium [extracellular space]
   Genes: OCU_RS44055 [WP_009956830_1] or OCU_RS35440 [WP_014379881_1] or OCU_RS44030 [WP_014380865_1] or OCU_RS30710 [WP_026071435_1]

21. Ammonia reversible transport
   Ammonium [extracellular space] <=> Ammonium [cytosol]
   Genes: OCU_RS42555 [WP_009955175_1] (can also be spontaneous)

22. O2 transport  diffusion
   O2 [extracellular space] <=> O2 [cytosol]
   Genes: none (spontaneous)

23. Ornithine transport via diffusion
   Ornithine [extracellular space] <=> Ornithine [cytosol]
   Genes: OCU_RS35025 [WP_014379821_1]

24. L proline reversible transport via proton symport
   H+ [extracellular space] + L-Proline [extracellular space] <=> H+ [cytosol] + L-Proline [cytosol]
   Genes: OCU_RS25685 [WP_009956874_1]

25. Pyruvate transport in via proton symport
   H+ [extracellular space] + Pyruvate [extracellular space] <=> H+ [cytosol] + Pyruvate [cytosol]
   Genes: WP_009956818.1

26. Spermidine transport out via proton antiport
   Spermidine [cytosol] + H+ [extracellular space] => H+ [cytosol] + Spermidine [extracellular space]
   Genes: OCU_RS43495 [WP_014380811_1]

27. Urea transport via facilitate diffusion
   Urea [extracellular space] <=> Urea [cytosol]

Genes: OCU_RS25685, OCU_RS44725, OCU_RS35025, OCU_RS49445, OCU_RS44400, OCU_RS41975, WP_009956818.1, OCU_RS44055, OCU_RS35440, OCU_RS44030, OCU_RS30710, OCU_RS42555, OCU_RS43495